Organism: Lolium perenne
Source: MapMan bin assignment (PLAZA 5.0)

Bicarbonate signal transducer (4):
V3.Lp_chr4_0G20836 V3.Lp_chr5_0G7606 V3.Lp_chr5_0G7610 V3.Lp_chr5_0G7628

Signal transducer kinase (1):
V3.Lp_chr7_0.1G9804

Signal transducer kinase (1):
V3.Lp_chr1_0G19080

MapMan bin: External stimuli response > carbon dioxide > sensing and signalling
Identifier: 26.2.1
Parent bin: External stimuli response > carbon dioxide
Child terms with annotated genes: External stimuli response > carbon dioxide > sensing and signalling > bicarbonate signal transducer (RHC1) (4); External stimuli response > carbon dioxide > sensing and signalling > signal transducer kinase (HT1) (1); External stimuli response > carbon dioxide > sensing and signalling > signal transducer kinase (CBC) (1)
